Vibrio_splendidus_S52_bc47__testmultiplegenomes_RAST_fbamodel_SEED_model (TheMEMOLab/SalmonMicrobialGenomeAtlas_SMGA): Citrate cycle (TCA cycle)
Organism: Vibrio splendidus
11 reactions and 11 genes.
The model file names no subsystems; reactions are grouped by the subsystem or pathway that their identifiers have in BiGG, VMH, KEGG or MetaCyc, so a group may be only a fragment of its pathway.

1. (S)-malate:NAD+ oxidoreductase (rxn00248_c0), EC 1.1.1.299, 1.1.1.37
   NAD + L-Malate ⇌ NADH + Oxaloacetate + H+  (cytosol_0)
   Genes: Vibrio_splendidus_S52_bc47__testmultiplegenomes.RAST.CDS.682

2. acetyl CoA oxaloacetate C acetyltransferase thioester hydrolysing (rxn00256_c0), EC 2.3.3.1, 2.3.3.16, 2.3.3.3
   H2O + Acetyl-CoA + Oxaloacetate → CoA + H+ + Citrate  (cytosol_0)
   Genes: Vibrio_splendidus_S52_bc47__testmultiplegenomes.RAST.CDS.1899

3. citrate hydro lyase cis aconitate forming (rxn00974_c0), EC 4.2.1.3, 4.2.1.4
   Citrate ⇌ H2O + cis-Aconitate  (cytosol_0)
   Genes: Vibrio_splendidus_S52_bc47__testmultiplegenomes.RAST.CDS.1598 or Vibrio_splendidus_S52_bc47__testmultiplegenomes.RAST.CDS.1599

4. isocitrate hydro lyase cis aconitate forming (rxn01388_c0), EC 4.2.1.3
   Isocitrate ⇌ H2O + cis-Aconitate  (cytosol_0)
   Genes: Vibrio_splendidus_S52_bc47__testmultiplegenomes.RAST.CDS.1599 or Vibrio_splendidus_S52_bc47__testmultiplegenomes.RAST.CDS.1598

5. Succinate:CoA ligase (ADP-forming) (rxn00285_c0), EC 6.2.1.5
   ATP + CoA + Succinate ⇌ ADP + Phosphate + Succinyl-CoA  (cytosol_0)
   Genes: Vibrio_splendidus_S52_bc47__testmultiplegenomes.RAST.CDS.1907 and Vibrio_splendidus_S52_bc47__testmultiplegenomes.RAST.CDS.1906

6. succinyl-CoA:enzyme N6-(dihydrolipoyl)lysine S-succinyltransferase (rxn01872_c0), EC 2.3.1.61
   Succinyl-CoA + Dihydrolipoamide ⇌ CoA + S-Succinyldihydrolipoamide  (cytosol_0)
   Genes: Vibrio_splendidus_S52_bc47__testmultiplegenomes.RAST.CDS.1905

7. 3-Carboxy-1-hydroxypropyl-ThPP:lipoamde (rxn02376_c0), EC 1.2.4.2
   Lipoamide + 3-Carboxy-1-hydroxypropyl-ThPP ⇌ TPP + S-Succinyldihydrolipoamide  (cytosol_0)
   Genes: Vibrio_splendidus_S52_bc47__testmultiplegenomes.RAST.CDS.1904

8. 2-Oxoglutarate:Thiamin diphosphate 2-oxidoreductase(decarboxylating (rxn00441_c0), EC 1.2.4.2
   2-Oxoglutarate + TPP + H+ → CO2 + 3-Carboxy-1-hydroxypropyl-ThPP  (cytosol_0)
   Genes: Vibrio_splendidus_S52_bc47__testmultiplegenomes.RAST.CDS.1904

9. S malate hydro lyase fumarate forming (rxn00799_c0), EC 4.2.1.2
   L-Malate ⇌ H2O + Fumarate  (cytosol_0)
   Genes: Vibrio_splendidus_S52_bc47__testmultiplegenomes.RAST.CDS.1238 or Vibrio_splendidus_S52_bc47__testmultiplegenomes.RAST.CDS.2936

10. Isocitrate:NADP+ oxidoreductase (decarboxylating) (rxn01387_c0), EC 1.1.1.42
   NADP + Isocitrate ⇌ NADPH + H+ + Oxalosuccinate  (cytosol_0)
   Genes: Vibrio_splendidus_S52_bc47__testmultiplegenomes.RAST.CDS.2109

11. oxalosuccinate carboxy lyase 2 oxoglutarate forming (rxn00199_c0), EC 1.1.1.42, 4.1.1.-
   H+ + Oxalosuccinate → CO2 + 2-Oxoglutarate  (cytosol_0)
   Genes: Vibrio_splendidus_S52_bc47__testmultiplegenomes.RAST.CDS.2109